Thg1l
Organism: Mus musculus (translated from human by orthology)
Modification: phosphorylation
Evidence: text mining, prediction, high-throughput screens or automatic expansion of pathway diagrams; not curated as such by hand; the effect may be indirect
Protein name: Probable tRNA(His) guanylyltransferase

Proteins and sites reported downstream:
- H2ax: Ser140 [Sparser; PMID 26552700]